16bestgem Scytosiphon promiscuus MALE: ethanol degradation II
Organism: Scytosiphon promiscuus
3 reactions and 27 genes.

- ethanol + NAD+ ⇌ acetaldehyde + NADH + H+ in the cytosol. Ethanol:NAD+ oxidoreductase, encoded by (S_promiscuus_M_contig21_5997_1 and S_promiscuus_M_contig21_5998_1 and S_promiscuus_M_contig49_14229_1 and S_promiscuus_M_contig49_14225_1) or (S_promiscuus_M_contig77_17783_1) or (S_promiscuus_M_contig21_6257_1) or (S_promiscuus_M_contig21_6269_1) or (S_promiscuus_M_contig27_8060_1) or (S_promiscuus_M_contig14_2751_1) or (S_promiscuus_M_contig21_6257_1 and S_promiscuus_M_contig21_6269_1) or (S_promiscuus_M_contig28_8228_1) or (S_promiscuus_M_contig23_6694_1).
- acetaldehyde + H2O + NAD+ → acetate + NADH + 2 H+ in the cytosol. Acetaldehyde:NAD+ oxidoreductase, encoded by (S_promiscuus_M_contig10_905_1) or (S_promiscuus_M_contig16_3464_1) or (S_promiscuus_M_contig52_15293_1) or (S_promiscuus_M_contig42_13169_1) or (S_promiscuus_M_contig40_12833_1) or (S_promiscuus_M_contig16_3464_1 and S_promiscuus_M_contig45_13699_1) or (S_promiscuus_M_contig45_13699_1) or (S_promiscuus_M_contig9_19088_1) or (S_promiscuus_M_contig8_18272_1) or (S_promiscuus_M_contig2_4759_1) or (S_promiscuus_M_contig32_10188_1) or (S_promiscuus_M_contig4_12401_1 and S_promiscuus_M_contig4_12403_1).
- CoA + acetate + ATP ⇌ acetyl-CoA + diphosphate + AMP in the cytosol. acetate-CoA ligase, encoded by (S_promiscuus_M_contig36_11126_1) or (S_promiscuus_M_contig19_4671_1) or (S_promiscuus_M_contig35_10908_1) or (S_promiscuus_M_contig26_7526_1).